GMP biosynthesis in Martelella radicis

Class: Purine metabolism. Proteins placed by automatic annotation (unreviewed entries).

Sub-pathway: GMP from XMP (L-Gln route)
Step 1 of 1: GMP synthase (glutamine-hydrolyzing) (EC 6.3.5.2). Genes: guaA (GGR30_002069, A0A7W6P9T3)
  XMP + L-glutamine + ATP + H2O = GMP + L-glutamate + AMP + diphosphate + 2 H(+) [RHEA:11680]
